S-adenosylmethioninamine biosynthesis in Candidatus Endolissoclinum faulkneri L5

Class: Amine and polyamine biosynthesis. Proteins placed by automatic annotation (unreviewed entries).

Sub-pathway: S-adenosylmethioninamine from S-adenosyl-L-methionine
Step 1 of 1: adenosylmethionine decarboxylase (EC 4.1.1.50). Genes: speD (P856_632, V9TVW4)
  S-adenosyl-L-methionine + H(+) = S-adenosyl 3-(methylsulfanyl)propylamine + CO2 [RHEA:15981]
